Glutamate metabolism in Streptomyces albus subsp albus NRRL F 4971
Subsystem of EMBL GEMs Streptomyces albus subsp albus NRRL F 4971, a genome-scale metabolic model of Streptomyces albus subsp albus NRRL F 4971. It holds 4 reactions and 5 genes.
The model file names no subsystems; reactions are grouped by the subsystem or pathway that their identifiers have in BiGG, VMH, KEGG or MetaCyc, so a group may be only a fragment of its pathway.

1. Glutamine synthetase (GLNS), EC 6.3.1.2
   ATP + L-Glutamate + Ammonium → ADP + L-Glutamine + H+ + Phosphate  (cytosol)
   Genes: WP_019709377.1

2. Glutamate synthase (NADPH) (GLUSy), EC 1.4.1.13
   2-Oxoglutarate + L-Glutamine + H+ + NADPH → 2 L-Glutamate + NADP+  (cytosol)
   Genes: WP_030542921.1 and WP_030542922.1

3. Glutamate dehydrogenase  NAD (GLUDxi), EC 1.4.1.4
   L-Glutamate + H2O + NAD+ → 2-Oxoglutarate + H+ + NADH + Ammonium  (cytosol)
   Genes: WP_030548498.1

4. Glutamate dehydrogenase (NADP) (GLUDy), EC 1.4.1.4
   L-Glutamate + H2O + NADP+ ⇌ 2-Oxoglutarate + H+ + NADPH + Ammonium  (cytosol)
   Genes: WP_051723462.1

Genes: WP_019709377.1, WP_030548498.1, WP_051723462.1, WP_030542921.1, WP_030542922.1